1,6-anhydro-N-acetylmuramate degradation in Aquibium oceanicum

Class: Amino-sugar metabolism. Proteins placed by automatic annotation (unreviewed entries).

Member: anhydro-N-acetylmuramic acid kinase (EC 2.7.1.170). Genes: anmK (BSQ44_11825, A0A1L3SRE3)
  1,6-anhydro-N-acetyl-beta-muramate + ATP + H2O = N-acetyl-D-muramate 6-phosphate + ADP + H(+) [RHEA:24952]
